Klrd1
Organism: Mus musculus (translated from human by orthology)
Evidence: text mining, prediction, high-throughput screens or automatic expansion of pathway diagrams; not curated as such by hand
Identifier: O54707
Protein name: Natural killer cells antigen CD94

Text-mined or predicted regulation:
- Transcription factors without a cited paper, each regulates transcription of Klrd1: Ctcf, Stat1 [PAZAR, DoRothEA confidence D]; Irf4, Stat5b, Tcf7 [ReMap, DoRothEA confidence D]; Runx3 [ARACNe-GTEx, ReMap, DoRothEA confidence C]